Pathway: Monobactam biosynthesis - Jeotgalibaca sp. PTS2502
KEGG pathway jep00261
Organism: Jeotgalibaca sp. PTS2502 (Prokaryotes > Bacteria > Bacilli > Jeotgalibaca)
Projected from a reference pathway through KEGG orthologs, so not all of it need apply to this organism.
Class: Metabolism > Biosynthesis of other secondary metabolites

Monobactams are beta-lactam antibiotics containing a monocyclic beta-lactam nucleus, which is structurally different from penicillin and cephalosporin core structures with another fused ring. This diagram shows biosynthesis of nocardicin A, a naturally occurring monobactam, via the pentapeptide formed by condensation of L-4-hydroxyphenylglycine (L-pHPG), L-arginine and L-serine. Other naturally occurring monobactams are also shown but the biosynthetic pathway is not yet fully characterized. Sulfazecin and other 3-aminomonobactamic acid derivatives are derived from serine or threonine, and tabtoxinine-beta-lactam is a phytotoxin. Aztreonam, a synthetic monobactam originally isolated as SQ 26,180 from Chromobacterium violaceum, is the first clinically used monobactam.

## Reactions
- L-Aspartate => 4-Phospho-L-aspartate. ATP + L-Aspartate <=> ADP + 4-Phospho-L-aspartate (R00480, EC 2.7.2.4). Catalysed by aspartate kinase: BW721_01770.
- Pyruvate + L-Aspartate 4-semialdehyde => (2S,4S)-4-Hydroxy-2,3,4,5-tetrahydrodipicolinate. L-Aspartate 4-semialdehyde + Pyruvate <=> (2S,4S)-4-Hydroxy-2,3,4,5-tetrahydrodipicolinate + H2O (R10147, EC 4.3.3.7). Catalysed by 4-hydroxy-tetrahydrodipicolinate synthase: BW721_10620.
- (2S,4S)-4-Hydroxy-2,3,4,5-tetrahydrodipicolinate => 2,3,4,5-Tetrahydrodipicolinate. 2,3,4,5-Tetrahydrodipicolinate + NAD+ + H2O <=> (2S,4S)-4-Hydroxy-2,3,4,5-tetrahydrodipicolinate + NADH + H+ (R04198, EC 1.17.1.8). Catalysed by 4-hydroxy-tetrahydrodipicolinate reductase: BW721_10625.
- (2S,4S)-4-Hydroxy-2,3,4,5-tetrahydrodipicolinate => 2,3,4,5-Tetrahydrodipicolinate. 2,3,4,5-Tetrahydrodipicolinate + NADP+ + H2O <=> (2S,4S)-4-Hydroxy-2,3,4,5-tetrahydrodipicolinate + NADPH + H+ (R04199, EC 1.17.1.8). Catalysed by 4-hydroxy-tetrahydrodipicolinate reductase: BW721_10625.

## Other genes on the map
- BW721_04420: aspartate-semialdehyde dehydrogenase [K00133; EC 1.2.1.11]
